PlantSEED subsystem: Lipid A biosynthesis

Organism: Eucalyptus grandis. PlantSEED functional roles with their genes and reactions; genes were assigned by protein similarity to curated Arabidopsis enzymes.

Arabinose 5-phosphate isomerase (EC 5.3.1.13)
  genes: Eucgr.K03257.1
  D-Arabinose5-phosphate <=> D-Ribulose5-phosphate
2-Keto-3-deoxy-D-manno-octulosonate-8-phosphate synthase (EC 2.5.1.55)
  genes: Eucgr.K01360.1
  H2O + Phosphoenolpyruvate + D-Arabinose5-phosphate => Phosphate + 3-Deoxy-D-manno-octulosonate8-phosphate
3-deoxy-manno-octulosonate cytidylyltransferase (EC 2.7.7.38)
  genes: Eucgr.F01118.1, Eucgr.F01114.1
  CTP + KDO => PPi + CMP-KDO
Lipid IVA 3-deoxy-D-manno-octulosonic acid transferase (EC 2.4.99.12) [often with (EC 2.4.99.13) also]
  genes: Eucgr.A01566.1
  CMP-KDO + Lipid IV(A) => CMP + H+ + KDO-lipid IV(A)
  CMP-KDO + KDO-lipid IV(A) => CMP + H+ + kdo2-lipid iva
Lipid-A-disaccharide synthase (EC 2.4.1.182)
  genes: Eucgr.K00731.1
  UDP-2,3-bis(3-hydroxytetradecanoyl)glucosamine + Lipid X <=> UDP + H+ + Lipid A disaccharide
Tetraacyldisaccharide 4'-kinase (EC 2.7.1.130)
  genes: Eucgr.F03478.1
  ATP + Lipid A disaccharide <=> ADP + H+ + Lipid IV(A)
UDP-3-O-[3-hydroxymyristoyl] glucosamine N-acyltransferase (EC 2.3.1.191)
  genes: Eucgr.D00832.1
  UDP-2,3-bis(3-hydroxytetradecanoyl)glucosamine + ACP <=> UDP-3-O-(beta-hydroxymyristoyl)-D-glucosamine + HMA
Acyl-[acyl-carrier-protein]--UDP-N-acetylglucosamine O-acyltransferase (EC 2.3.1.129)
  genes: Eucgr.C00910.1
  UDP-N-acetylglucosamine + H+ + HMA <=> UDP-3-O-(beta-hydroxymyristoyl)-N-acetylglucosamine + ACP
UDP-3-O-[3-hydroxymyristoyl] N-acetylglucosamine deacetylase (EC 3.5.1.108)
  genes: Eucgr.B02675.1
  H2O + UDP-3-O-(beta-hydroxymyristoyl)-N-acetylglucosamine <=> Acetate + UDP-3-O-(beta-hydroxymyristoyl)-D-glucosamine
Fatty acid omega-hydroxylase (EC 1.14.13.-)
  genes: Eucgr.A01523.1, Eucgr.J00477.1, Eucgr.B03878.1, Eucgr.G02702.1, Eucgr.D01839.1, Eucgr.D02303.1
  NADPH + O2 + H+ + cis-9,10-Epoxystearic acid => H2O + NADP + 9,10-Epoxy-18-hydroxystearate
  NADPH + O2 + H+ + 9,10-Dihydroxystearic acid => H2O + NADP + 9,10,18-Trihydroxystearate
  NADPH + O2 + H+ + Palmitate => H2O + NADP + 16-Hydroxypalmitate
  2 NADPH + O2 + Oleate => H2O + 2 NADP + 18-Hydroxyoleate
Long-chain fatty acid omega-alcohol dehydrogenase (EC 1.1.1.-)
  genes: Eucgr.F03132.1
  NADP + 18-Hydroxyoleate <=> NADPH + H+ + 18-Oxooleate
  NADP + 16-Hydroxypalmitate <=> NADPH + H+ + 16-Oxo-palmitate

Class: Lipids

MetaCyc pathways covered: Kdo transfer to lipid IVA I; lipid IVA biosynthesis; CMP-3-deoxy-D-manno-octulosonate biosynthesis